gene11636-v1.0-hybrid targets (part 1 of 2)
Fragaria vesca, PlantRegMap

Method: promoter motif matches that lie in conserved elements or pass the FunTFBS conservation filter

Targets with a functional binding site (FunTFBS) (435):
gene00185-v1.0-hybrid, gene00372-v1.0-hybrid, gene00540-v1.0-hybrid, gene00732-v1.0-hybrid, gene00735-v1.0-hybrid, gene00738-v1.0-hybrid, gene00806-v1.0-hybrid, gene00809-v1.0-hybrid, gene00881-v1.0-hybrid, gene01328-v1.0-hybrid, gene01383-v1.0-hybrid, gene01415-v1.0-hybrid, gene01441-v1.0-hybrid, gene01485-v1.0-hybrid, gene01558-v1.0-hybrid, gene01561-v1.0-hybrid, gene01569-v1.0-hybrid, gene01626-v1.0-hybrid, gene01974-v1.0-hybrid, gene02048-v1.0-hybrid, gene02093-v1.0-hybrid, gene02145-v1.0-hybrid, gene02149-v1.0-hybrid, gene02172-v1.0-hybrid, gene02173-v1.0-hybrid,
gene02223-v1.0-hybrid, gene02226-v1.0-hybrid, gene02295-v1.0-hybrid, gene02402-v1.0-hybrid, gene02470-v1.0-hybrid, gene02543-v1.0-hybrid, gene02694-v1.0-hybrid, gene02710-v1.0-hybrid, gene03015-v1.0-hybrid, gene03062-v1.0-hybrid, gene03167-v1.0-hybrid, gene03450-v1.0-hybrid, gene03516-v1.0-hybrid, gene03563-v1.0-hybrid, gene03616-v1.0-hybrid, gene03666-v1.0-hybrid, gene03668-v1.0-hybrid, gene03757-v1.0-hybrid, gene03778-v1.0-hybrid, gene03793-v1.0-hybrid, gene03806-v1.0-hybrid, gene03815-v1.0-hybrid, gene03833-v1.0-hybrid, gene04260-v1.0-hybrid, gene04306-v1.0-hybrid,
gene04344-v1.0-hybrid, gene04353-v1.0-hybrid, gene04441-v1.0-hybrid, gene04555-v1.0-hybrid, gene04857-v1.0-hybrid, gene04946-v1.0-hybrid, gene04947-v1.0-hybrid, gene05064-v1.0-hybrid, gene05076-v1.0-hybrid, gene05077-v1.0-hybrid, gene05153-v1.0-hybrid, gene05191-v1.0-hybrid, gene05261-v1.0-hybrid, gene05279-v1.0-hybrid, gene05318-v1.0-hybrid, gene05367-v1.0-hybrid, gene05464-v1.0-hybrid, gene05481-v1.0-hybrid, gene05698-v1.0-hybrid, gene05753-v1.0-hybrid, gene05754-v1.0-hybrid, gene05766-v1.0-hybrid, gene05785-v1.0-hybrid, gene05786-v1.0-hybrid, gene05886-v1.0-hybrid,
gene06063-v1.0-hybrid, gene06080-v1.0-hybrid, gene06106-v1.0-hybrid, gene06313-v1.0-hybrid, gene06334-v1.0-hybrid, gene06357-v1.0-hybrid, gene06359-v1.0-hybrid, gene06382-v1.0-hybrid, gene06408-v1.0-hybrid, gene06435-v1.0-hybrid, gene06510-v1.0-hybrid, gene06514-v1.0-hybrid, gene06552-v1.0-hybrid, gene06553-v1.0-hybrid, gene06890-v1.0-hybrid, gene07068-v1.0-hybrid, gene07517-v1.0-hybrid, gene07518-v1.0-hybrid, gene07742-v1.0-hybrid, gene07900-v1.0-hybrid, gene07912-v1.0-hybrid, gene07923-v1.0-hybrid, gene07997-v1.0-hybrid, gene08100-v1.0-hybrid, gene08344-v1.0-hybrid,
gene08374-v1.0-hybrid, gene08375-v1.0-hybrid, gene08557-v1.0-hybrid, gene08599-v1.0-hybrid, gene08600-v1.0-hybrid, gene08631-v1.0-hybrid, gene08643-v1.0-hybrid, gene08645-v1.0-hybrid, gene08648-v1.0-hybrid, gene08663-v1.0-hybrid, gene08678-v1.0-hybrid, gene08741-v1.0-hybrid, gene08785-v1.0-hybrid, gene08786-v1.0-hybrid, gene08925-v1.0-hybrid, gene08962-v1.0-hybrid, gene09015-v1.0-hybrid, gene09020-v1.0-hybrid, gene09102-v1.0-hybrid, gene09248-v1.0-hybrid, gene09338-v1.0-hybrid, gene09366-v1.0-hybrid, gene09537-v1.0-hybrid, gene09572-v1.0-hybrid, gene09578-v1.0-hybrid,
gene09606-v1.0-hybrid, gene09640-v1.0-hybrid, gene09710-v1.0-hybrid, gene09857-v1.0-hybrid, gene09858-v1.0-hybrid, gene09861-v1.0-hybrid, gene09882-v1.0-hybrid, gene10014-v1.0-hybrid, gene10064-v1.0-hybrid, gene10184-v1.0-hybrid, gene10243-v1.0-hybrid, gene10327-v1.0-hybrid, gene10332-v1.0-hybrid, gene10378-v1.0-hybrid, gene10533-v1.0-hybrid, gene10543-v1.0-hybrid, gene10617-v1.0-hybrid, gene10645-v1.0-hybrid, gene10646-v1.0-hybrid, gene10668-v1.0-hybrid, gene10772-v1.0-hybrid, gene10781-v1.0-hybrid, gene10872-v1.0-hybrid, gene10975-v1.0-hybrid, gene11021-v1.0-hybrid,
gene11030-v1.0-hybrid, gene11135-v1.0-hybrid, gene11136-v1.0-hybrid, gene11215-v1.0-hybrid, gene11482-v1.0-hybrid, gene11483-v1.0-hybrid, gene11697-v1.0-hybrid, gene11913-v1.0-hybrid, gene12043-v1.0-hybrid, gene12046-v1.0-hybrid, gene12049-v1.0-hybrid, gene12050-v1.0-hybrid, gene12076-v1.0-hybrid, gene12113-v1.0-hybrid, gene12396-v1.0-hybrid, gene12518-v1.0-hybrid, gene12586-v1.0-hybrid, gene12793-v1.0-hybrid, gene12897-v1.0-hybrid, gene12989-v1.0-hybrid, gene13212-v1.0-hybrid, gene13254-v1.0-hybrid, gene13349-v1.0-hybrid, gene13366-v1.0-hybrid, gene13388-v1.0-hybrid,
gene13409-v1.0-hybrid, gene13420-v1.0-hybrid, gene13504-v1.0-hybrid, gene13505-v1.0-hybrid, gene13632-v1.0-hybrid, gene13722-v1.0-hybrid, gene13826-v1.0-hybrid, gene13983-v1.0-hybrid, gene14101-v1.0-hybrid, gene14152-v1.0-hybrid, gene14212-v1.0-hybrid, gene14403-v1.0-hybrid, gene14546-v1.0-hybrid, gene14606-v1.0-hybrid, gene14609-v1.0-hybrid, gene14646-v1.0-hybrid, gene14652-v1.0-hybrid, gene14668-v1.0-hybrid, gene14669-v1.0-hybrid, gene14673-v1.0-hybrid, gene14903-v1.0-hybrid, gene14915-v1.0-hybrid, gene15035-v1.0-hybrid, gene15243-v1.0-hybrid, gene15269-v1.0-hybrid,
gene15309-v1.0-hybrid, gene15310-v1.0-hybrid, gene15458-v1.0-hybrid, gene15721-v1.0-hybrid, gene15866-v1.0-hybrid, gene16237-v1.0-hybrid, gene16288-v1.0-hybrid, gene16320-v1.0-hybrid, gene16362-v1.0-hybrid, gene16497-v1.0-hybrid, gene16525-v1.0-hybrid, gene16526-v1.0-hybrid, gene16572-v1.0-hybrid, gene16582-v1.0-hybrid, gene16623-v1.0-hybrid, gene16720-v1.0-hybrid, gene16789-v1.0-hybrid, gene16798-v1.0-hybrid, gene16915-v1.0-hybrid, gene17078-v1.0-hybrid, gene17095-v1.0-hybrid, gene17111-v1.0-hybrid, gene17143-v1.0-hybrid, gene17277-v1.0-hybrid, gene17278-v1.0-hybrid,
gene17413-v1.0-hybrid, gene17561-v1.0-hybrid, gene17562-v1.0-hybrid, gene17569-v1.0-hybrid, gene17633-v1.0-hybrid, gene17634-v1.0-hybrid, gene17738-v1.0-hybrid, gene17768-v1.0-hybrid, gene17787-v1.0-hybrid, gene17816-v1.0-hybrid, gene17938-v1.0-hybrid, gene18087-v1.0-hybrid, gene18191-v1.0-hybrid, gene18276-v1.0-hybrid, gene18325-v1.0-hybrid, gene18326-v1.0-hybrid, gene18384-v1.0-hybrid, gene18385-v1.0-hybrid, gene18443-v1.0-hybrid, gene18610-v1.0-hybrid, gene18626-v1.0-hybrid, gene18670-v1.0-hybrid, gene19027-v1.0-hybrid, gene19053-v1.0-hybrid, gene19226-v1.0-hybrid,
gene19556-v1.0-hybrid, gene19561-v1.0-hybrid, gene19721-v1.0-hybrid, gene19825-v1.0-hybrid, gene20000-v1.0-hybrid, gene20018-v1.0-hybrid, gene20089-v1.0-hybrid, gene20119-v1.0-hybrid, gene20146-v1.0-hybrid, gene20167-v1.0-hybrid, gene20296-v1.0-hybrid, gene20321-v1.0-hybrid, gene20462-v1.0-hybrid, gene20505-v1.0-hybrid, gene20597-v1.0-hybrid, gene20609-v1.0-hybrid, gene20683-v1.0-hybrid, gene20793-v1.0-hybrid, gene20913-v1.0-hybrid, gene20914-v1.0-hybrid, gene20990-v1.0-hybrid, gene21064-v1.0-hybrid, gene21155-v1.0-hybrid, gene21265-v1.0-hybrid, gene21352-v1.0-hybrid,
gene21504-v1.0-hybrid, gene21541-v1.0-hybrid, gene21600-v1.0-hybrid, gene21601-v1.0-hybrid, gene21659-v1.0-hybrid, gene21663-v1.0-hybrid, gene21740-v1.0-hybrid, gene21770-v1.0-hybrid, gene22168-v1.0-hybrid, gene22170-v1.0-hybrid, gene22316-v1.0-hybrid, gene22345-v1.0-hybrid, gene22466-v1.0-hybrid, gene22467-v1.0-hybrid, gene22767-v1.0-hybrid, gene22784-v1.0-hybrid, gene22805-v1.0-hybrid, gene22915-v1.0-hybrid, gene22968-v1.0-hybrid, gene23026-v1.0-hybrid, gene23042-v1.0-hybrid, gene23081-v1.0-hybrid, gene23111-v1.0-hybrid, gene23197-v1.0-hybrid, gene23428-v1.0-hybrid,
gene23429-v1.0-hybrid, gene23545-v1.0-hybrid, gene23660-v1.0-hybrid, gene23665-v1.0-hybrid, gene23712-v1.0-hybrid, gene23748-v1.0-hybrid, gene23871-v1.0-hybrid, gene23903-v1.0-hybrid, gene23961-v1.0-hybrid, gene23995-v1.0-hybrid, gene24176-v1.0-hybrid, gene24190-v1.0-hybrid, gene24323-v1.0-hybrid, gene24490-v1.0-hybrid, gene24561-v1.0-hybrid, gene24614-v1.0-hybrid, gene24668-v1.0-hybrid, gene24707-v1.0-hybrid, gene24744-v1.0-hybrid, gene24827-v1.0-hybrid, gene24932-v1.0-hybrid, gene25196-v1.0-hybrid, gene25507-v1.0-hybrid, gene25633-v1.0-hybrid, gene25740-v1.0-hybrid,
gene25804-v1.0-hybrid, gene25920-v1.0-hybrid, gene25931-v1.0-hybrid, gene25932-v1.0-hybrid, gene25985-v1.0-hybrid, gene26054-v1.0-hybrid, gene26055-v1.0-hybrid, gene26103-v1.0-hybrid, gene26136-v1.0-hybrid, gene26194-v1.0-hybrid, gene26286-v1.0-hybrid, gene26295-v1.0-hybrid, gene26359-v1.0-hybrid, gene26367-v1.0-hybrid, gene26544-v1.0-hybrid, gene26545-v1.0-hybrid, gene26604-v1.0-hybrid, gene26647-v1.0-hybrid, gene26862-v1.0-hybrid, gene26876-v1.0-hybrid, gene26909-v1.0-hybrid, gene26946-v1.0-hybrid, gene26950-v1.0-hybrid, gene26991-v1.0-hybrid, gene27084-v1.0-hybrid,
gene27402-v1.0-hybrid, gene27406-v1.0-hybrid, gene27778-v1.0-hybrid, gene27780-v1.0-hybrid, gene27781-v1.0-hybrid, gene27794-v1.0-hybrid, gene27879-v1.0-hybrid, gene28157-v1.0-hybrid, gene28192-v1.0-hybrid, gene28216-v1.0-hybrid, gene28217-v1.0-hybrid, gene28229-v1.0-hybrid, gene28471-v1.0-hybrid, gene28494-v1.0-hybrid, gene28661-v1.0-hybrid, gene28746-v1.0-hybrid, gene28870-v1.0-hybrid, gene28997-v1.0-hybrid, gene29007-v1.0-hybrid, gene29066-v1.0-hybrid, gene29097-v1.0-hybrid, gene29146-v1.0-hybrid, gene29333-v1.0-hybrid, gene29365-v1.0-hybrid, gene29366-v1.0-hybrid,
gene29369-v1.0-hybrid, gene29514-v1.0-hybrid, gene29536-v1.0-hybrid, gene29607-v1.0-hybrid, gene29608-v1.0-hybrid, gene29682-v1.0-hybrid, gene29725-v1.0-hybrid, gene29729-v1.0-hybrid, gene29875-v1.0-hybrid, gene29908-v1.0-hybrid, gene29977-v1.0-hybrid, gene30084-v1.0-hybrid, gene30085-v1.0-hybrid, gene30104-v1.0-hybrid, gene30204-v1.0-hybrid, gene30261-v1.0-hybrid, gene30303-v1.0-hybrid, gene30304-v1.0-hybrid, gene30305-v1.0-hybrid, gene30401-v1.0-hybrid, gene30456-v1.0-hybrid, gene30522-v1.0-hybrid, gene30611-v1.0-hybrid, gene30803-v1.0-hybrid, gene30928-v1.0-hybrid,
gene31103-v1.0-hybrid, gene31491-v1.0-hybrid, gene31551-v1.0-hybrid, gene31552-v1.0-hybrid, gene31794-v1.0-hybrid, gene31857-v1.0-hybrid, gene31880-v1.0-hybrid, gene31956-v1.0-hybrid, gene31984-v1.0-hybrid, gene32104-v1.0-hybrid, gene32118-v1.0-hybrid, gene32159-v1.0-hybrid, gene32202-v1.0-hybrid, gene32277-v1.0-hybrid, gene32321-v1.0-hybrid, gene32324-v1.0-hybrid, gene32350-v1.0-hybrid, gene32408-v1.0-hybrid, gene32507-v1.0-hybrid, gene33403-v1.0-hybrid, gene33942-v1.0-hybrid, gene34140-v1.0-hybrid, gene34176-v1.0-hybrid, gene34212-v1.0-hybrid, gene34325-v1.0-hybrid,
gene34335-v1.0-hybrid, gene34362-v1.0-hybrid, gene34460-v1.0-hybrid, gene34580-v1.0-hybrid, gene34595-v1.0-hybrid, gene34695-v1.0-hybrid, gene34744-v1.0-hybrid, gene34943-v1.0-hybrid, gene35140-v1.0-hybrid, gene35189-v1.0-hybrid

Targets with a motif in a conserved element (1547):
gene28594-v1.0-hybrid, gene28949-v1.0-hybrid, gene24408-v1.0-hybrid, gene24872-v1.0-hybrid, gene29467-v1.0-hybrid, gene03083-v1.0-hybrid, gene28180-v1.0-hybrid, gene23475-v1.0-hybrid, gene00136-v1.0-hybrid, gene21195-v1.0-hybrid, gene06020-v1.0-hybrid, gene26665-v1.0-hybrid, gene19044-v1.0-hybrid, gene25938-v1.0-hybrid, gene32697-v1.0-hybrid, gene21169-v1.0-hybrid, gene25272-v1.0-hybrid, gene19486-v1.0-hybrid, gene10631-v1.0-hybrid, gene30022-v1.0-hybrid, gene16505-v1.0-hybrid, gene11230-v1.0-hybrid, gene11958-v1.0-hybrid, gene18632-v1.0-hybrid, gene22036-v1.0-hybrid,
gene30681-v1.0-hybrid, gene20375-v1.0-hybrid, gene12500-v1.0-hybrid, gene30110-v1.0-hybrid, gene00598-v1.0-hybrid, gene05414-v1.0-hybrid, gene21559-v1.0-hybrid, gene12593-v1.0-hybrid, gene07087-v1.0-hybrid, gene15122-v1.0-hybrid, gene15651-v1.0-hybrid, gene03969-v1.0-hybrid, gene25099-v1.0-hybrid, gene15185-v1.0-hybrid, gene05646-v1.0-hybrid, gene23027-v1.0-hybrid, gene11440-v1.0-hybrid, gene03198-v1.0-hybrid, gene14924-v1.0-hybrid, gene31150-v1.0-hybrid, gene04906-v1.0-hybrid, gene26541-v1.0-hybrid, gene07045-v1.0-hybrid, gene20651-v1.0-hybrid, gene09807-v1.0-hybrid,
gene18791-v1.0-hybrid, gene00800-v1.0-hybrid, gene22749-v1.0-hybrid, gene07673-v1.0-hybrid, gene12492-v1.0-hybrid, gene15877-v1.0-hybrid, gene08362-v1.0-hybrid, gene16741-v1.0-hybrid, gene04896-v1.0-hybrid, gene14780-v1.0-hybrid, gene17613-v1.0-hybrid, gene14691-v1.0-hybrid, gene27818-v1.0-hybrid, gene29701-v1.0-hybrid, gene09651-v1.0-hybrid, gene02456-v1.0-hybrid, gene19129-v1.0-hybrid, gene21627-v1.0-hybrid, gene12544-v1.0-hybrid, gene25442-v1.0-hybrid, gene14401-v1.0-hybrid, gene08300-v1.0-hybrid, gene13174-v1.0-hybrid, gene25019-v1.0-hybrid, gene09508-v1.0-hybrid,
gene01546-v1.0-hybrid, gene14998-v1.0-hybrid, gene18253-v1.0-hybrid, gene26073-v1.0-hybrid, gene31931-v1.0-hybrid, gene10576-v1.0-hybrid, gene23717-v1.0-hybrid, gene24362-v1.0-hybrid, gene06451-v1.0-hybrid, gene00725-v1.0-hybrid, gene08392-v1.0-hybrid, gene31806-v1.0-hybrid, gene07395-v1.0-hybrid, gene06114-v1.0-hybrid, gene10890-v1.0-hybrid, gene04385-v1.0-hybrid, gene10056-v1.0-hybrid, gene01033-v1.0-hybrid, gene06772-v1.0-hybrid, gene21644-v1.0-hybrid, gene09435-v1.0-hybrid, gene02439-v1.0-hybrid, gene19510-v1.0-hybrid, gene08695-v1.0-hybrid, gene11006-v1.0-hybrid,
gene00561-v1.0-hybrid, gene17835-v1.0-hybrid, gene26935-v1.0-hybrid, gene09549-v1.0-hybrid, gene08498-v1.0-hybrid, gene24631-v1.0-hybrid, gene13921-v1.0-hybrid, gene22148-v1.0-hybrid, gene11791-v1.0-hybrid, gene29283-v1.0-hybrid, gene12530-v1.0-hybrid, gene27102-v1.0-hybrid, gene12762-v1.0-hybrid, gene13930-v1.0-hybrid, gene07879-v1.0-hybrid, gene09341-v1.0-hybrid, gene18209-v1.0-hybrid, gene01977-v1.0-hybrid, gene04448-v1.0-hybrid, gene28389-v1.0-hybrid, gene18508-v1.0-hybrid, gene21620-v1.0-hybrid, gene24324-v1.0-hybrid, gene11625-v1.0-hybrid, gene05757-v1.0-hybrid,
gene20230-v1.0-hybrid, gene32657-v1.0-hybrid, gene00866-v1.0-hybrid, gene15326-v1.0-hybrid, gene14300-v1.0-hybrid, gene30125-v1.0-hybrid, gene20693-v1.0-hybrid, gene26878-v1.0-hybrid, gene29706-v1.0-hybrid, gene07709-v1.0-hybrid, gene05566-v1.0-hybrid, gene21705-v1.0-hybrid, gene16208-v1.0-hybrid, gene22500-v1.0-hybrid, gene29812-v1.0-hybrid, gene11409-v1.0-hybrid, gene03916-v1.0-hybrid, gene02616-v1.0-hybrid, gene26638-v1.0-hybrid, gene12538-v1.0-hybrid, gene18049-v1.0-hybrid, gene03275-v1.0-hybrid, gene31115-v1.0-hybrid, gene21865-v1.0-hybrid, gene01874-v1.0-hybrid,
gene08629-v1.0-hybrid, gene11108-v1.0-hybrid, gene28333-v1.0-hybrid, gene09544-v1.0-hybrid, gene00925-v1.0-hybrid, gene30945-v1.0-hybrid, gene19635-v1.0-hybrid, gene06693-v1.0-hybrid, gene10743-v1.0-hybrid, gene20857-v1.0-hybrid, gene08186-v1.0-hybrid, gene16911-v1.0-hybrid, gene32648-v1.0-hybrid, gene05157-v1.0-hybrid, gene34788-v1.0-hybrid, gene06434-v1.0-hybrid, gene20965-v1.0-hybrid, gene05768-v1.0-hybrid, gene11892-v1.0-hybrid, gene28662-v1.0-hybrid, gene20329-v1.0-hybrid, gene11840-v1.0-hybrid, gene26786-v1.0-hybrid, gene14762-v1.0-hybrid, gene13486-v1.0-hybrid,
gene32338-v1.0-hybrid, gene14511-v1.0-hybrid, gene32474-v1.0-hybrid, gene07982-v1.0-hybrid, gene28561-v1.0-hybrid, gene11995-v1.0-hybrid, gene17626-v1.0-hybrid, gene28221-v1.0-hybrid, gene06300-v1.0-hybrid, gene29558-v1.0-hybrid, gene04871-v1.0-hybrid, gene27461-v1.0-hybrid, gene06545-v1.0-hybrid, gene10252-v1.0-hybrid, gene18482-v1.0-hybrid, gene16549-v1.0-hybrid, gene23864-v1.0-hybrid, gene13446-v1.0-hybrid, gene16670-v1.0-hybrid, gene06776-v1.0-hybrid, gene31987-v1.0-hybrid, gene22808-v1.0-hybrid, gene01661-v1.0-hybrid, gene09436-v1.0-hybrid, gene21687-v1.0-hybrid,
gene28672-v1.0-hybrid, gene05166-v1.0-hybrid, gene16273-v1.0-hybrid, gene03750-v1.0-hybrid, gene03187-v1.0-hybrid, gene10191-v1.0-hybrid, gene14643-v1.0-hybrid, gene21597-v1.0-hybrid, gene16060-v1.0-hybrid, gene28470-v1.0-hybrid, gene05685-v1.0-hybrid, gene29851-v1.0-hybrid, gene07674-v1.0-hybrid, gene08682-v1.0-hybrid, gene01715-v1.0-hybrid, gene17329-v1.0-hybrid, gene14883-v1.0-hybrid, gene10380-v1.0-hybrid, gene02486-v1.0-hybrid, gene03689-v1.0-hybrid, gene17836-v1.0-hybrid, gene16669-v1.0-hybrid, gene01890-v1.0-hybrid, gene30665-v1.0-hybrid, gene21882-v1.0-hybrid,
gene13801-v1.0-hybrid, gene29451-v1.0-hybrid, gene00117-v1.0-hybrid, gene08266-v1.0-hybrid, gene10130-v1.0-hybrid, gene01761-v1.0-hybrid, gene14683-v1.0-hybrid, gene01769-v1.0-hybrid, gene29735-v1.0-hybrid, gene30867-v1.0-hybrid, gene29496-v1.0-hybrid, gene28947-v1.0-hybrid, gene19630-v1.0-hybrid, gene06288-v1.0-hybrid, gene16671-v1.0-hybrid, gene07560-v1.0-hybrid, gene23973-v1.0-hybrid, gene21292-v1.0-hybrid, gene32332-v1.0-hybrid, gene06696-v1.0-hybrid, gene23227-v1.0-hybrid, gene04305-v1.0-hybrid, gene31663-v1.0-hybrid, gene26562-v1.0-hybrid, gene07939-v1.0-hybrid,
gene31023-v1.0-hybrid, gene30070-v1.0-hybrid, gene13904-v1.0-hybrid, gene11610-v1.0-hybrid, gene08861-v1.0-hybrid, gene26175-v1.0-hybrid, gene02268-v1.0-hybrid, gene24096-v1.0-hybrid, gene18343-v1.0-hybrid, gene30914-v1.0-hybrid, gene27322-v1.0-hybrid, gene27732-v1.0-hybrid, gene13273-v1.0-hybrid, gene21444-v1.0-hybrid, gene18176-v1.0-hybrid, gene20036-v1.0-hybrid, gene09409-v1.0-hybrid, gene05598-v1.0-hybrid, gene09017-v1.0-hybrid, gene06143-v1.0-hybrid, gene18083-v1.0-hybrid, gene14160-v1.0-hybrid, gene21782-v1.0-hybrid, gene32176-v1.0-hybrid, gene04786-v1.0-hybrid,
gene31845-v1.0-hybrid, gene27886-v1.0-hybrid, gene23549-v1.0-hybrid, gene09076-v1.0-hybrid, gene08301-v1.0-hybrid, gene11310-v1.0-hybrid, gene08049-v1.0-hybrid, gene28334-v1.0-hybrid, gene31517-v1.0-hybrid, gene07394-v1.0-hybrid, gene21741-v1.0-hybrid, gene14892-v1.0-hybrid, gene29727-v1.0-hybrid, gene19729-v1.0-hybrid, gene18213-v1.0-hybrid, gene29045-v1.0-hybrid, gene03224-v1.0-hybrid, gene07616-v1.0-hybrid, gene01662-v1.0-hybrid, gene13057-v1.0-hybrid, gene34221-v1.0-hybrid, gene01163-v1.0-hybrid, gene05664-v1.0-hybrid, gene23753-v1.0-hybrid, gene16314-v1.0-hybrid,
gene12400-v1.0-hybrid, gene19052-v1.0-hybrid, gene31270-v1.0-hybrid, gene11389-v1.0-hybrid, gene11908-v1.0-hybrid, gene24074-v1.0-hybrid, gene10138-v1.0-hybrid, gene22809-v1.0-hybrid, gene12511-v1.0-hybrid, gene10571-v1.0-hybrid, gene01756-v1.0-hybrid, gene14440-v1.0-hybrid, gene03979-v1.0-hybrid, gene15152-v1.0-hybrid, gene12346-v1.0-hybrid, gene32233-v1.0-hybrid, gene32633-v1.0-hybrid, gene26422-v1.0-hybrid, gene30703-v1.0-hybrid, gene10038-v1.0-hybrid, gene10808-v1.0-hybrid, gene08514-v1.0-hybrid, gene27199-v1.0-hybrid, gene05899-v1.0-hybrid, gene03765-v1.0-hybrid,
gene14630-v1.0-hybrid, gene19784-v1.0-hybrid, gene12352-v1.0-hybrid, gene08917-v1.0-hybrid, gene30179-v1.0-hybrid, gene00744-v1.0-hybrid, gene11705-v1.0-hybrid, gene13545-v1.0-hybrid, gene05603-v1.0-hybrid, gene12626-v1.0-hybrid, gene14102-v1.0-hybrid, gene02277-v1.0-hybrid, gene15510-v1.0-hybrid, gene08434-v1.0-hybrid, gene26102-v1.0-hybrid, gene21763-v1.0-hybrid, gene12447-v1.0-hybrid, gene03708-v1.0-hybrid, gene19126-v1.0-hybrid, gene03657-v1.0-hybrid, gene17405-v1.0-hybrid, gene32597-v1.0-hybrid, gene05821-v1.0-hybrid, gene18136-v1.0-hybrid, gene19204-v1.0-hybrid,
gene19583-v1.0-hybrid, gene30622-v1.0-hybrid, gene20849-v1.0-hybrid, gene08453-v1.0-hybrid, gene16777-v1.0-hybrid, gene14580-v1.0-hybrid, gene27183-v1.0-hybrid, gene11805-v1.0-hybrid, gene21967-v1.0-hybrid, gene08676-v1.0-hybrid, gene11992-v1.0-hybrid, gene11864-v1.0-hybrid, gene27209-v1.0-hybrid, gene31611-v1.0-hybrid, gene29813-v1.0-hybrid, gene11887-v1.0-hybrid, gene28087-v1.0-hybrid, gene20850-v1.0-hybrid, gene25596-v1.0-hybrid, gene30850-v1.0-hybrid, gene16761-v1.0-hybrid, gene19067-v1.0-hybrid, gene14782-v1.0-hybrid, gene13973-v1.0-hybrid, gene20921-v1.0-hybrid,
gene09681-v1.0-hybrid, gene05024-v1.0-hybrid, gene15699-v1.0-hybrid, gene03756-v1.0-hybrid, gene05647-v1.0-hybrid, gene31323-v1.0-hybrid, gene32195-v1.0-hybrid, gene11531-v1.0-hybrid, gene04936-v1.0-hybrid, gene23468-v1.0-hybrid, gene25762-v1.0-hybrid, gene17175-v1.0-hybrid, gene09922-v1.0-hybrid, gene18538-v1.0-hybrid, gene30981-v1.0-hybrid, gene24365-v1.0-hybrid, gene09231-v1.0-hybrid, gene05104-v1.0-hybrid, gene25937-v1.0-hybrid, gene05826-v1.0-hybrid, gene05898-v1.0-hybrid, gene05218-v1.0-hybrid, gene32051-v1.0-hybrid, gene20124-v1.0-hybrid, gene10296-v1.0-hybrid,
gene23550-v1.0-hybrid, gene26190-v1.0-hybrid, gene00878-v1.0-hybrid, gene14239-v1.0-hybrid, gene10379-v1.0-hybrid, gene15289-v1.0-hybrid, gene00602-v1.0-hybrid, gene11086-v1.0-hybrid, gene00124-v1.0-hybrid, gene25595-v1.0-hybrid, gene14158-v1.0-hybrid, gene27600-v1.0-hybrid, gene21990-v1.0-hybrid, gene30730-v1.0-hybrid, gene14353-v1.0-hybrid, gene10055-v1.0-hybrid, gene04538-v1.0-hybrid, gene28815-v1.0-hybrid, gene17114-v1.0-hybrid, gene32658-v1.0-hybrid, gene01900-v1.0-hybrid, gene23779-v1.0-hybrid, gene15949-v1.0-hybrid, gene15192-v1.0-hybrid, gene06874-v1.0-hybrid,
gene23293-v1.0-hybrid, gene17096-v1.0-hybrid, gene28188-v1.0-hybrid, gene31013-v1.0-hybrid, gene28421-v1.0-hybrid, gene20736-v1.0-hybrid, gene11034-v1.0-hybrid, gene03779-v1.0-hybrid, gene03874-v1.0-hybrid, gene08489-v1.0-hybrid, gene15765-v1.0-hybrid, gene02265-v1.0-hybrid, gene24619-v1.0-hybrid, gene00534-v1.0-hybrid, gene25005-v1.0-hybrid, gene15883-v1.0-hybrid, gene28701-v1.0-hybrid, gene20181-v1.0-hybrid, gene23086-v1.0-hybrid, gene30370-v1.0-hybrid, gene28664-v1.0-hybrid, gene23256-v1.0-hybrid, gene13800-v1.0-hybrid, gene07892-v1.0-hybrid, gene28517-v1.0-hybrid,
gene27561-v1.0-hybrid, gene12269-v1.0-hybrid, gene32412-v1.0-hybrid, gene14763-v1.0-hybrid, gene07931-v1.0-hybrid, gene33878-v1.0-hybrid, gene05093-v1.0-hybrid, gene04433-v1.0-hybrid, gene14696-v1.0-hybrid, gene32323-v1.0-hybrid, gene14867-v1.0-hybrid, gene25122-v1.0-hybrid, gene14825-v1.0-hybrid, gene11966-v1.0-hybrid, gene01265-v1.0-hybrid, gene26062-v1.0-hybrid, gene06516-v1.0-hybrid, gene05046-v1.0-hybrid, gene26149-v1.0-hybrid, gene03729-v1.0-hybrid, gene18380-v1.0-hybrid, gene30315-v1.0-hybrid, gene14677-v1.0-hybrid, gene17646-v1.0-hybrid, gene07970-v1.0-hybrid,
gene18439-v1.0-hybrid, gene31427-v1.0-hybrid, gene32482-v1.0-hybrid, gene12583-v1.0-hybrid, gene12408-v1.0-hybrid, gene17838-v1.0-hybrid, gene07596-v1.0-hybrid, gene31312-v1.0-hybrid, gene29921-v1.0-hybrid, gene34572-v1.0-hybrid, gene09382-v1.0-hybrid, gene31856-v1.0-hybrid, gene18681-v1.0-hybrid, gene15334-v1.0-hybrid, gene02009-v1.0-hybrid, gene00125-v1.0-hybrid, gene03445-v1.0-hybrid, gene24931-v1.0-hybrid, gene08302-v1.0-hybrid, gene17166-v1.0-hybrid, gene02483-v1.0-hybrid, gene11570-v1.0-hybrid, gene24844-v1.0-hybrid, gene08238-v1.0-hybrid, gene27866-v1.0-hybrid,
gene08452-v1.0-hybrid, gene34099-v1.0-hybrid, gene09755-v1.0-hybrid, gene10630-v1.0-hybrid, gene15220-v1.0-hybrid, gene22451-v1.0-hybrid, gene26150-v1.0-hybrid, gene13299-v1.0-hybrid, gene12612-v1.0-hybrid, gene30382-v1.0-hybrid, gene23728-v1.0-hybrid, gene20154-v1.0-hybrid, gene25108-v1.0-hybrid, gene27269-v1.0-hybrid, gene27737-v1.0-hybrid, gene09648-v1.0-hybrid, gene08120-v1.0-hybrid, gene24894-v1.0-hybrid, gene21804-v1.0-hybrid, gene28843-v1.0-hybrid, gene26532-v1.0-hybrid, gene02384-v1.0-hybrid, gene01449-v1.0-hybrid, gene22725-v1.0-hybrid, gene06465-v1.0-hybrid,
gene26322-v1.0-hybrid, gene02302-v1.0-hybrid, gene15620-v1.0-hybrid, gene25547-v1.0-hybrid, gene17424-v1.0-hybrid, gene02213-v1.0-hybrid, gene18274-v1.0-hybrid, gene17076-v1.0-hybrid, gene04976-v1.0-hybrid, gene17177-v1.0-hybrid, gene00583-v1.0-hybrid, gene09673-v1.0-hybrid, gene01669-v1.0-hybrid, gene02206-v1.0-hybrid, gene13985-v1.0-hybrid, gene09498-v1.0-hybrid, gene16635-v1.0-hybrid, gene29819-v1.0-hybrid, gene29450-v1.0-hybrid, gene00614-v1.0-hybrid, gene17959-v1.0-hybrid, gene07058-v1.0-hybrid, gene34920-v1.0-hybrid, gene09273-v1.0-hybrid, gene19831-v1.0-hybrid,
gene15875-v1.0-hybrid, gene09433-v1.0-hybrid, gene30960-v1.0-hybrid, gene09523-v1.0-hybrid, gene15784-v1.0-hybrid, gene09360-v1.0-hybrid, gene05353-v1.0-hybrid, gene18381-v1.0-hybrid, gene15124-v1.0-hybrid, gene15977-v1.0-hybrid, gene03578-v1.0-hybrid, gene11422-v1.0-hybrid, gene16428-v1.0-hybrid, gene03681-v1.0-hybrid, gene19005-v1.0-hybrid, gene20470-v1.0-hybrid, gene13643-v1.0-hybrid, gene01804-v1.0-hybrid, gene17971-v1.0-hybrid, gene34841-v1.0-hybrid, gene06719-v1.0-hybrid, gene03739-v1.0-hybrid, gene21386-v1.0-hybrid, gene08188-v1.0-hybrid, gene30860-v1.0-hybrid
